Organism: Paraurantiacibacter namhicola JCM 16345, genome GCF_001687545.1 (Alphaproteobacteria); 8 of 9 orthologous groups of one pathway present.

- SecA, Preprotein translocase subunit SecA (COG0653): A6F65_RS09220 (WP_067788050.1, 914 aa)
- SecB, Preprotein translocase subunit SecB (COG1952): A6F65_RS12555 (WP_067789528.1, 175 aa)
- SecE, Preprotein translocase subunit SecE (COG0690): A6F65_RS03790 (WP_067789938.1, 77 aa)
- SecG, Protein translocase subunit SecG (COG1314): A6F65_RS08690 (WP_067790371.1, 129 aa)
- SecY, Preprotein translocase subunit SecY (COG0201): A6F65_RS06515 (WP_067787004.1, 454 aa)
- Srp, Signal recognition particle GTPase Srp/Ffh (COG0541): A6F65_RS07130 (WP_067787224.1, 486 aa)
- FtsY, Signal recognition particle GTPase FtsY (COG0552): A6F65_RS09605 (WP_067788193.1, 310 aa)
- YidC, Membrane protein insertase Oxa1/YidC/SpoIIIJ (COG0706): A6F65_RS00090 (WP_067784359.1, 594 aa)
Not found in this genome: Oxa1 (COG1422)

Pathway or system: Sec pathway.
